Organism: Gossypium hirsutum
Source: MapMan bin assignment (PLAZA 5.0)

Genes assigned to this bin (6):
Gohir.A07G163672, Gohir.A07G163690, Gohir.A07G166934, Gohir.A12G124900, Gohir.D10G105733, Gohir.D11G225901

MapMan bin: Photosynthesis > photophosphorylation > photosystem I > assembly and maintenance > assembly factor (YCF4)
Identifier: 1.1.4.3.4
Parent bin: Photosynthesis > photophosphorylation > photosystem I > assembly and maintenance
